# Protein modification > lipidation > Cys-linked S-acylation > group-C protein S-acyltransferase activities > protein S-acyltransferase (PAT22)

Organism: Glycine max
Source: MapMan bin assignment (MapMan store resource 533)

Genes assigned to this bin (4):
LOC100790525, LOC100803007, LOC100815457, LOC121174263

Identifier: 18.3.3.3.3
Parent bin: Protein modification > lipidation > Cys-linked S-acylation > group-C protein S-acyltransferase activities
